Isopentenyl diphosphate biosynthesis via DXP pathway in Pseudobutyrivibrio xylanivorans DSM 14809

Class: Isoprenoid biosynthesis. Proteins placed by automatic annotation (unreviewed entries).

Sub-pathway: isopentenyl diphosphate from 1-deoxy-D-xylulose 5-phosphate
Step 1 of 6: 1-deoxy-D-xylulose-5-phosphate reductoisomerase (EC 1.1.1.267). Genes: dxr (SAMN02745725_01204, A0A1M6EFW9)
  2-C-methyl-D-erythritol 4-phosphate + NADP(+) = 1-deoxy-D-xylulose 5-phosphate + NADPH + H(+) [RHEA:13717]
Step 2 of 6: 2-C-methyl-D-erythritol 4-phosphate cytidylyltransferase (EC 2.7.7.60). Genes: ispD (SAMN02745725_01332, A0A1M6F001)
  2-C-methyl-D-erythritol 4-phosphate + CTP + H(+) = 4-CDP-2-C-methyl-D-erythritol + diphosphate [RHEA:13429]
Step 3 of 6: 4-(cytidine 5'-diphospho)-2-C-methyl-D-erythritol kinase (EC 2.7.1.148). Genes: ispE (SAMN02745725_02282, A0A1M6IDV5)
  4-CDP-2-C-methyl-D-erythritol + ATP = 4-CDP-2-C-methyl-D-erythritol 2-phosphate + ADP + H(+) [RHEA:18437]
Step 4 of 6: 2-C-methyl-D-erythritol 2,4-cyclodiphosphate synthase (EC 4.6.1.12). Genes: ispF (SAMN02745725_00791, A0A1M6CRM9)
  4-CDP-2-C-methyl-D-erythritol 2-phosphate = 2-C-methyl-D-erythritol 2,4-cyclic diphosphate + CMP [RHEA:23864]
Step 5 of 6: (E)-4-hydroxy-3-methylbut-2-enyl-diphosphate synthase (flavodoxin) (EC 1.17.7.3). Genes: ispG (SAMN02745725_01202, A0A1M6EFX5)
  (2E)-4-hydroxy-3-methylbut-2-enyl diphosphate + oxidized [flavodoxin] + H2O + 2 H(+) = 2-C-methyl-D-erythritol 2,4-cyclic diphosphate + reduced [flavodoxin] [RHEA:43604]
Step 6 of 6: 4-hydroxy-3-methylbut-2-enyl diphosphate reductase (EC 1.17.7.4). Genes: ispH (SAMN02745725_00610, A0A1M6BWG9)
  isopentenyl diphosphate + 2 oxidized [2Fe-2S]-[ferredoxin] + H2O = (2E)-4-hydroxy-3-methylbut-2-enyl diphosphate + 2 reduced [2Fe-2S]-[ferredoxin] + 2 H(+) [RHEA:24488]
  dimethylallyl diphosphate + 2 oxidized [2Fe-2S]-[ferredoxin] + H2O = (2E)-4-hydroxy-3-methylbut-2-enyl diphosphate + 2 reduced [2Fe-2S]-[ferredoxin] + 2 H(+) [RHEA:24825]
